MapMan bin: Cell wall organisation > lignin > monolignol biosynthesis > ferulate 5-hydroxylase (F5H)
Species: Musa acuminata
Database: MapMan bin assignment (PLAZA 5.0)
Identifier: 21.6.1.6
Parent bin: Cell wall organisation > lignin > monolignol biosynthesis

Genes assigned to this bin (4):
Ma11_g15990, Ma04_g19980, Ma08_g11460, Ma11_g20170
